A KEGG organism pathway
Organism: Aeromonas sp. 2692-1 (Prokaryotes > Bacteria > other Gammaproteobacteria > Aeromonas)
Derived from the reference map by orthology, which does not show that the pathway is active here.

## Reactions
  2-Oxo-2,3-dihydrofuran-5-acetate => 3-Oxoadipate. 2-Oxo-2,3-dihydrofuran-5-acetate + H2O <=> 3-Oxoadipate (R02991, EC 3.1.1.24). Catalysed by 3-oxoadipate enol-lactonase: E5E97_13085.
  Cyclohexane-1-carboxylate => trans-4-Hydroxycyclohexanecarboxylate. Cyclohexane-1-carboxylate + 2 Reduced ferredoxin + Oxygen + 2 H+ <=> trans-4-Hydroxycyclohexanecarboxylate + 2 Oxidized ferredoxin + H2O (R13327, EC 1.14.15.40). Catalysed by ferredoxin, 2Fe-2S: fdx (E5E97_13980).
  3-Oxoadipyl-CoA => Succinyl-CoA + Acetyl-CoA. Succinyl-CoA + Acetyl-CoA <=> CoA + 3-Oxoadipyl-CoA (R00829, EC 2.3.1.16). Catalysed by acetyl-CoA acyltransferase: fadA (E5E97_04880), fadI (E5E97_16880).
  3-Hydroxypimeloyl-CoA => 3-Oxopimeloyl-CoA. 3-Hydroxypimeloyl-CoA + NAD+ <=> 3-Oxopimeloyl-CoA + NADH + H+ (R05305, EC 1.1.1.35). Catalysed by 3-hydroxyacyl-CoA dehydrogenase / enoyl-CoA hydratase / 3-hydroxybutyryl-CoA epimerase: fadJ (E5E97_16875); 3-hydroxyacyl-CoA dehydrogenase / enoyl-CoA hydratase / 3-hydroxybutyryl-CoA epimerase / enoyl-CoA isomerase: fadB (E5E97_04885).
  3-Oxopimeloyl-CoA => Glutaryl-CoA. 3-Oxopimeloyl-CoA + CoA <=> Glutaryl-CoA + Acetyl-CoA (R05586, EC 2.3.1.16). Catalysed by acetyl-CoA acyltransferase: fadA, fadI.
  Glutaryl-CoA => Crotonoyl-CoA. Glutaryl-CoA + Electron-transferring flavoprotein <=> Crotonoyl-CoA + Reduced electron-transferring flavoprotein + CO2 (R02488, EC 1.3.8.6). Catalysed by glutaryl-CoA dehydrogenase: E5E97_10875.
  Crotonoyl-CoA => (S)-3-Hydroxybutanoyl-CoA. (S)-3-Hydroxybutanoyl-CoA <=> Crotonoyl-CoA + H2O (R03026, EC 4.2.1.17). Catalysed by 3-hydroxyacyl-CoA dehydrogenase / enoyl-CoA hydratase / 3-hydroxybutyryl-CoA epimerase: fadJ; 3-hydroxyacyl-CoA dehydrogenase / enoyl-CoA hydratase / 3-hydroxybutyryl-CoA epimerase / enoyl-CoA isomerase: fadB.
  Acetoacetyl-CoA => Acetyl-CoA. 2 Acetyl-CoA <=> CoA + Acetoacetyl-CoA (R00238, EC 2.3.1.16, 2.3.1.9). Catalysed by acetyl-CoA C-acetyltransferase: E5E97_16940; acetyl-CoA acyltransferase: fadA, fadI.

## Compounds on the reference map, across all species
Pyruvate; Acetyl-CoA; Oxaloacetate; Acetaldehyde; Catechol; Succinyl-CoA; Phenol; 4-Hydroxybenzoate; Benzoate; 2,3-Dihydroxybenzoate; 3,4-Dihydroxybenzoate; Acetoacetyl-CoA; Benzoyl-CoA; Glutaryl-CoA; Hydroquinone; 3-Hydroxybenzoate; 2-Hydroxy-2,4-pentadienoate; 2,5-Dihydroxybenzoate; 2-Hydroxymuconate semialdehyde; 3-Oxoadipate; Crotonoyl-CoA; Pimeloyl-CoA; (S)-3-Hydroxybutanoyl-CoA; 3-Carboxy-cis,cis-muconate; 2-Carboxy-2,5-dihydro-5-oxofuran-2-acetate; Benzene; Resorcinol; 2-Maleylacetate; 3-Oxoadipyl-CoA; Glutaconyl-1-CoA; cis,cis-Muconate; 2-Hydroxymuconate; 4-Methoxybenzoate; Benzene-1,2,4-triol; 4-Hydroxybenzoyl-CoA; gamma-Oxalocrotonate; 2-Oxo-2,3-dihydrofuran-5-acetate; 4-Hydroxy-2-oxopentanoate; 2-Pyrone-4,6-dicarboxylate; 3-Hydroxy-cis,cis-muconate; 4-Oxocyclohexanecarboxylate; cis-1,2-Dihydrobenzene-1,2-diol; 4-Carboxy-4-hydroxy-2-oxoadipate; (1E,3E)-4-Hydroxybuta-1,3-diene-1,2,4-tricarboxylate; trans-4-Hydroxycyclohexanecarboxylate; (1E)-4-Oxobut-1-ene-1,2,4-tricarboxylate; 3-Carboxy-2-hydroxymuconate semialdehyde; 4-Carboxy-2-hydroxymuconate semialdehyde; 3-Carboxy-2,5-dihydro-5-oxofuran-2-acetate; 2-Hydroxy-2-hydropyrone-4,6-dicarboxylate; Parapyruvate; 4-Methylene-2-oxoglutarate; (1R,6S)-1,6-Dihydroxycyclohexa-2,4-diene-1-carboxylate; Cyclohexa-1,5-diene-1-carbonyl-CoA; 2-Aminobenzenesulfonate; 3-Sulfocatechol; 3-Hydroxypimeloyl-CoA; 3-Oxopimeloyl-CoA; 6-Carboxyhex-2-enoyl-CoA; 6-Hydroxycyclohex-1-ene-1-carbonyl-CoA; Cyclohexa-2,5-diene-1-carbonyl-CoA; Cyclohexa-1,4-diene-1-carbonyl-CoA; Cyclohex-1-ene-1-carbonyl-CoA; 2-Hydroxycyclohexane-1-carbonyl-CoA; 2-Oxocyclohexane-1-carbonyl-CoA; 6-Oxocyclohex-1-ene-1-carbonyl-CoA; Cyclohexane-1-carboxylate; Cyclohexane-1-carbonyl-CoA; 5-Carboxy-2-pentenoyl-CoA; (S)-5-Oxo-2,5-dihydrofuran-2-acetate; 3,4-Didehydroadipyl-CoA; 3,4-Didehydroadipyl-CoA semialdehyde; 2,3-Epoxy-2,3-dihydrobenzoyl-CoA; 2,6-Dihydroxybenzoate; cis-4-Hydroxycyclohexane-1-carboxylate; 4-Oxocyclohex-2-ene-1-carboxylate; 4-Oxocyclohex-2,5-dienecarboxylate

Name of this pathway: Benzoate degradation - Aeromonas sp. 2692-1
KEGG pathway aej00362
Class: Metabolism > Xenobiotics biodegradation and metabolism

## Related pathways
  Glycolysis / Gluconeogenesis; Citrate cycle (TCA cycle); Tyrosine metabolism; Phenylalanine metabolism; Aminobenzoate degradation; Folate biosynthesis
